Organism: Mycobacterium bohemicum. Proteins placed by automatic annotation (unreviewed entries).

Sub-pathway: menaquinol from 1,4-dihydroxy-2-naphthoate
Step 1 of 2: 1,4-dihydroxy-2-naphthoate polyprenyltransferase (EC 2.5.1.74). Genes: menA (AWB93_03560, A0A1X1RCA8)
  an all-trans-polyprenyl diphosphate + 1,4-dihydroxy-2-naphthoate + H(+) = a 2-demethylmenaquinol + CO2 + diphosphate [RHEA:26478]
Step 2 of 2: demethylmenaquinone methyltransferase (EC 2.1.1.163). Genes: menG (AWB93_23090, A0A1X1QX31), menG (AWB93_03415, A0A1X1RCK8)
  a 2-demethylmenaquinol + S-adenosyl-L-methionine = a menaquinol + S-adenosyl-L-homocysteine + H(+) [RHEA:42640]

Not placed at a step:
Member: o-succinylbenzoate synthase (EC 4.2.1.113). Genes: menC (AWB93_03460, A0A1X1RCL5)
  (1R,6R)-6-hydroxy-2-succinyl-cyclohexa-2,4-diene-1-carboxylate = 2-succinylbenzoate + H2O [RHEA:10196]
Member: 2-succinyl-5-enolpyruvyl-6-hydroxy-3-cyclohexene-1-carboxylic-acid synthase (EC 2.2.1.9). Genes: menD (AWB93_03450, A0A1X1RC89)
  isochorismate + 2-oxoglutarate + H(+) = 5-enolpyruvoyl-6-hydroxy-2-succinyl-cyclohex-3-ene-1-carboxylate + CO2 [RHEA:25593]
Member: 1,4-dihydroxy-2-naphthoyl-CoA synthase (EC 4.1.3.36). Genes: menB (AWB93_03490, A0A1X1RC41)
  2-succinylbenzoyl-CoA + H(+) = 1,4-dihydroxy-2-naphthoyl-CoA + H2O [RHEA:26562]

Pathway: menaquinone biosynthesis (quinol/quinone metabolism) in Mycobacterium bohemicum.
